One subsystem of EMBL GEMs Lawsonella clevelandensis X1036, a genome-scale metabolic model of Lawsonella clevelandensis X1036: 4 reactions and 1 gene.
The model file names no subsystems; reactions are grouped by the subsystem or pathway that their identifiers have in BiGG, VMH, KEGG or MetaCyc, so a group may be only a fragment of its pathway.

1. Murein D,D-endopeptidase (murein4px4p) (periplasm)
   H2O + Two disacharide linked murein units, tetrapeptide corsslinked tetrapeptide (A2pm->D-ala) (middle of chain) -> Two linked disacharide tetrapeptide murein units (uncrosslinked, middle of chain)  (periplasm)
   Genes: dacB

2. Murein lytic transglycosylase (murein4p4p) (periplasm)
   Two linked disacharide tetrapeptide murein units (uncrosslinked, middle of chain) -> 2 N-Acetyl-D-glucosamine(anhydrous)N-Acetylmuramyl-tetrapeptide  (periplasm)

3. N-Acetyl-D-glucosamine(anhydrous)N-Acetylmuramyl-tetrapeptide amidase (periplasm)
   N-Acetyl-D-glucosamine(anhydrous)N-Acetylmuramyl-tetrapeptide + H2O -> L-alanine-D-glutamate-meso-2,6-diaminoheptanedioate-D-alanine + N-Acetyl-D-glucosamine(anhydrous)N-Acetylmuramic acid  (periplasm)

4. Murein D,D-endopeptidase (murein5px4p) (periplasm)
   H2O + Two disacharide linked murein units, pentapeptide crosslinked tetrapeptide (A2pm->D-ala) (middle of chain) -> Two linked disacharide pentapeptide and tetrapeptide murein units (uncrosslinked, middle of chain)  (periplasm)
   Genes: dacB

Subsystem: Murein Recycling